A KEGG organism pathway
Organism: Bartonella schoenbuchensis (Prokaryotes > Bacteria > Alphaproteobacteria > Bartonella)
Derived from the reference map by orthology, which does not show that the pathway is active here.
Only part of this genome's gene assignments is listed here.

Reactions
* (Z)-But-2-ene-1,2,3-tricarboxylate <=> (2S,3R)-3-Hydroxybutane-1,2,3-tricarboxylate. (2S,3R)-3-Hydroxybutane-1,2,3-tricarboxylate <=> (Z)-But-2-ene-1,2,3-tricarboxylate + H2O (R04425, EC 4.2.1.99). Catalysed by aconitate hydratase A / 2-methylisocitrate dehydratase: acnA (AAJP84_04745).
* Enzyme N6-(dihydrolipoyl)lysine => Enzyme N6-(lipoyl)lysine. Enzyme N6-(dihydrolipoyl)lysine + NAD+ <=> Enzyme N6-(lipoyl)lysine + NADH + H+ (R07618, EC 1.8.1.4). Catalysed by dihydrolipoyl dehydrogenase: lpdA (AAJP84_02965), lpdA (AAJP84_05335).
* Acetyl-CoA => Malonyl-CoA. ATP + Acetyl-CoA + HCO3- <=> ADP + Orthophosphate + Malonyl-CoA (R00742, EC 6.4.1.2). Catalysed by acetyl-CoA carboxylase, biotin carboxylase subunit: accC (AAJP84_02255); acetyl-CoA carboxylase carboxyl transferase subunit beta: accD (AAJP84_05090); acetyl-CoA carboxylase biotin carboxyl carrier protein: accB (AAJP84_02250).
* Succinate <=> Succinyl-CoA. ATP + Succinate + CoA <=> ADP + Orthophosphate + Succinyl-CoA (R00405, EC 6.2.1.5). Catalysed by succinyl-CoA synthetase alpha subunit: sucD (AAJP84_05320); succinyl-CoA synthetase beta subunit: sucC (AAJP84_05315).

The pathway described above: Propanoate metabolism - Bartonella schoenbuchensis
KEGG pathway bsch00640
Class: Metabolism > Carbohydrate metabolism
